# Porphyrin metabolism - Burkholderia stabilis
KEGG pathway bstl00860
Organism: Burkholderia stabilis (Prokaryotes > Bacteria > Betaproteobacteria > Burkholderia)
Projected from a reference pathway through KEGG orthologs, so not all of it need apply to this organism.
Class: Metabolism > Metabolism of cofactors and vitamins

Heme biosynthesis, plants and bacteria, glutamate => heme (module M00121, complete in this genome)
1) L-Glutamate => L-Glutamyl-tRNA(Glu). tRNA(Glu) + L-Glutamate + ATP <=> L-Glutamyl-tRNA(Glu) + Diphosphate + AMP (R05578, EC 6.1.1.17). Catalysed by glutamyl-tRNA synthetase: BBJ41_01600.
2) L-Glutamyl-tRNA(Glu) => (S)-4-Amino-5-oxopentanoate. L-Glutamyl-tRNA(Glu) + NADPH + H+ <=> (S)-4-Amino-5-oxopentanoate + tRNA(Glu) + NADP+ (R04109, EC 1.2.1.70). Catalysed by glutamyl-tRNA reductase: BBJ41_12325.
3) (S)-4-Amino-5-oxopentanoate => 5-Aminolevulinate. 5-Aminolevulinate <=> (S)-4-Amino-5-oxopentanoate (R02272, EC 5.4.3.8). Catalysed by glutamate-1-semialdehyde 2,1-aminomutase: BBJ41_18440, BBJ41_07395, BBJ41_27740.
4) 5-Aminolevulinate => Porphobilinogen. 2 5-Aminolevulinate <=> Porphobilinogen + 2 H2O (R00036, EC 4.2.1.24). Catalysed by porphobilinogen synthase: BBJ41_11615.
5) Porphobilinogen => Hydroxymethylbilane. 4 Porphobilinogen + H2O <=> Hydroxymethylbilane + 4 Ammonia (R00084, EC 2.5.1.61). Catalysed by hydroxymethylbilane synthase: BBJ41_16670.
6) Hydroxymethylbilane => Uroporphyrinogen III. Hydroxymethylbilane <=> Uroporphyrinogen III + H2O (R03165, EC 4.2.1.75). Catalysed by uroporphyrinogen III methyltransferase / synthase: BBJ41_16675.
7) Uroporphyrinogen III => Coproporphyrinogen III. Uroporphyrinogen III <=> Coproporphyrinogen III + 4 CO2 (R03197, EC 4.1.1.37). Catalysed by uroporphyrinogen decarboxylase: BBJ41_10125.
8) Coproporphyrinogen III => Protoporphyrinogen IX. Coproporphyrinogen III + Oxygen <=> Protoporphyrinogen IX + 2 CO2 + 2 H2O (R03220, EC 1.3.3.3). Catalysed by coproporphyrinogen III oxidase: BBJ41_17470. Alternatively: Coproporphyrinogen III + 2 S-Adenosyl-L-methionine <=> Protoporphyrinogen IX + 2 CO2 + 2 L-Methionine + 2 5'-Deoxyadenosine (R06895, EC 1.3.98.3). Catalysed by oxygen-independent coproporphyrinogen III oxidase: BBJ41_07585.
9) Protoporphyrinogen IX => Protoporphyrin. Protoporphyrinogen IX + 3 Acceptor <=> Protoporphyrin + 3 Reduced acceptor (R12605, EC 1.3.99.-). Catalysed by protoporphyrinogen IX oxidase: BBJ41_08960.
10) Protoporphyrin => Heme. Protoporphyrin + Fe2+ <=> Heme + 2 H+ (R00310, EC 4.98.1.1). Catalysed by protoporphyrin/coproporphyrin ferrochelatase: BBJ41_08515.

Cobalamin biosynthesis, cobyrinate a,c-diamide => cobalamin (module M00122, complete in this genome)
1) Cob(II)yrinate a,c diamide => Adenosyl cobyrinate a,c diamide. 2 ATP + 2 Cob(II)yrinate a,c diamide + [Reduced NADPH---hemoprotein reductase] <=> 2 Triphosphate + 2 Adenosyl cobyrinate a,c diamide + [Oxidized NADPH---hemoprotein reductase] (R12184, EC 2.5.1.17). Catalysed by cob(I)alamin adenosyltransferase: BBJ41_08565; cob(I)alamin adenosyltransferase: BBJ41_03790.
2) Adenosyl cobyrinate a,c diamide => Adenosyl cobyrinate hexaamide. Adenosyl cobyrinate a,c diamide + 4 L-Glutamine + 4 ATP + 4 H2O <=> Adenosyl cobyrinate hexaamide + 4 L-Glutamate + 4 Orthophosphate + 4 ADP (R05225, EC 6.3.5.10). Catalysed by adenosylcobyric acid synthase: BBJ41_16565.
3) Adenosyl cobyrinate hexaamide => Adenosyl cobinamide. ATP + Adenosyl cobyrinate hexaamide + (R)-1-Aminopropan-2-ol <=> ADP + Orthophosphate + Adenosyl cobinamide (R07302, EC 6.3.1.10). Catalysed by cobalamin biosynthesis protein CobC: BBJ41_16550; adenosylcobinamide-phosphate synthase: BBJ41_06770, BBJ41_16555.
4) Adenosyl cobinamide => Adenosyl cobinamide phosphate. Adenosyl cobinamide + ATP <=> Adenosyl cobinamide phosphate + ADP (R05221, EC 2.7.1.156). Catalysed by adenosylcobinamide kinase / adenosylcobinamide-phosphate guanylyltransferase: BBJ41_16560. Alternatively: Adenosyl cobinamide + GTP <=> Adenosyl cobinamide phosphate + GDP (R06558, EC 2.7.1.156). Catalysed by adenosylcobinamide kinase / adenosylcobinamide-phosphate guanylyltransferase: BBJ41_16560.
Alternative to steps 3-4: Adenosyl cobyrinate hexaamide => Adenosyl cobinamide phosphate. Adenosyl cobyrinate hexaamide + D-1-Aminopropan-2-ol O-phosphate + ATP <=> Adenosyl cobinamide phosphate + ADP + Orthophosphate (R06529, EC 6.3.1.10). Catalysed by cobalamin biosynthesis protein CobC: BBJ41_16550; adenosylcobinamide-phosphate synthase: BBJ41_06770, BBJ41_16555.
5) Adenosyl cobinamide phosphate => Adenosine-GDP-cobinamide. Adenosyl cobinamide phosphate + GTP <=> Adenosine-GDP-cobinamide + Diphosphate (R05222, EC 2.7.7.62). Catalysed by adenosylcobinamide kinase / adenosylcobinamide-phosphate guanylyltransferase: BBJ41_16560.
6) New starting compound: Dimethylbenzimidazole => N1-(5-Phospho-alpha-D-ribosyl)-5,6-dimethylbenzimidazole. Nicotinate D-ribonucleotide + Dimethylbenzimidazole <=> Nicotinate + N1-(5-Phospho-alpha-D-ribosyl)-5,6-dimethylbenzimidazole + H+ (R04148, EC 2.4.2.21). Catalysed by nicotinate-nucleotide--dimethylbenzimidazole phosphoribosyltransferase: BBJ41_16530.
7) N1-(5-Phospho-alpha-D-ribosyl)-5,6-dimethylbenzimidazole => alpha-Ribazole. N1-(5-Phospho-alpha-D-ribosyl)-5,6-dimethylbenzimidazole + H2O <=> alpha-Ribazole + Orthophosphate (R04594, EC 3.1.3.73). Catalysed by alpha-ribazole phosphatase: BBJ41_16540.
8) Adenosine-GDP-cobinamide + alpha-Ribazole => Cobamide coenzyme. Cobamide coenzyme + GMP <=> Adenosine-GDP-cobinamide + alpha-Ribazole (R05223, EC 2.7.8.26). Catalysed by adenosylcobinamide-GDP ribazoletransferase: BBJ41_16535.

Cobalamin biosynthesis, anaerobic, uroporphyrinogen III => sirohydrochlorin => cobyrinate a,c-diamide (module M00924, partly present)
1) Uroporphyrinogen III => Precorrin 2. 2 S-Adenosyl-L-methionine + Uroporphyrinogen III <=> 2 S-Adenosyl-L-homocysteine + Precorrin 2 (R03194, EC 2.1.1.107). Catalysed by uroporphyrin-III C-methyltransferase: BBJ41_21800, BBJ41_16440, BBJ41_03780; uroporphyrinogen III methyltransferase / synthase: BBJ41_16675.
2) Precorrin 2 => Sirohydrochlorin. Reaction R03947. No gene is listed for this step.
3) Sirohydrochlorin => Cobalt-sirohydrochlorin. Sirohydrochlorin + Cobalt ion <=> Cobalt-sirohydrochlorin + 2 H+ (R05807, EC 4.99.1.3). Catalysed by sirohydrochlorin cobaltochelatase: BBJ41_16445.
4) Cobalt-sirohydrochlorin => Cobalt-factor III. Cobalt-sirohydrochlorin + S-Adenosyl-L-methionine <=> Cobalt-factor III + S-Adenosyl-L-homocysteine (R05808, EC 2.1.1.151). Catalysed by precorrin-2/cobalt-factor-2 C20-methyltransferase: BBJ41_03690.
5) Cobalt-factor III => Cobalt-precorrin 4. S-Adenosyl-L-methionine + Cobalt-factor III + Reduced acceptor <=> S-Adenosyl-L-homocysteine + Cobalt-precorrin 4 + Acceptor (R11580, EC 2.1.1.272). Catalysed by cobalt-precorrin 5A hydrolase / cobalt-factor III methyltransferase / precorrin-3B C17-methyltransferase: BBJ41_03695.
6) Cobalt-precorrin 4 => Cobalt-precorrin 5A. Cobalt-precorrin 4 + S-Adenosyl-L-methionine <=> Cobalt-precorrin 5A + S-Adenosyl-L-homocysteine (R05810, EC 2.1.1.271). Catalysed by precorrin-4/cobalt-precorrin-4 C11-methyltransferase: BBJ41_03660.
7) Cobalt-precorrin 5A => Cobalt-precorrin 5B. Cobalt-precorrin 5A + H2O <=> Cobalt-precorrin 5B + Acetaldehyde (R07772, EC 3.7.1.12). Catalysed by cobalt-precorrin 5A hydrolase: BBJ41_03785; cobalt-precorrin 5A hydrolase / cobalt-factor III methyltransferase / precorrin-3B C17-methyltransferase: BBJ41_03695.
8) Cobalt-precorrin 5B => Cobalt-precorrin 6. Cobalt-precorrin 5B + S-Adenosyl-L-methionine <=> Cobalt-precorrin 6 + S-Adenosyl-L-homocysteine (R07773, EC 2.1.1.195). Catalysed by cobalt-precorrin-5B (C1)-methyltransferase: BBJ41_03670.
9) Cobalt-precorrin 6 => Cobalt-dihydro-precorrin 6. Cobalt-precorrin 6 + NADH + H+ <=> Cobalt-dihydro-precorrin 6 + NAD+ (R05812, EC 1.3.1.106). Catalysed by precorrin-6A/cobalt-precorrin-6A reductase: BBJ41_03665.
10) Cobalt-dihydro-precorrin 6 => Cobalt-precorrin 7. Cobalt-dihydro-precorrin 6 + S-Adenosyl-L-methionine <=> Cobalt-precorrin 7 + S-Adenosyl-L-homocysteine + CO2 (R07774, EC 2.1.1.196). Catalysed by precorrin-6B C5,15-methyltransferase / cobalt-precorrin-6B C5,C15-methyltransferase: BBJ41_03675.
11) Cobalt-precorrin 7 => Cobalt-precorrin 8. Cobalt-precorrin 7 + S-Adenosyl-L-methionine <=> Cobalt-precorrin 8 + S-Adenosyl-L-homocysteine (R07775, EC 2.1.1.289). Catalysed by precorrin-6B C5,15-methyltransferase / cobalt-precorrin-6B C5,C15-methyltransferase: BBJ41_03675.
12) Cobalt-precorrin 8 <=> Cobyrinate (R05814, EC 5.4.99.60). Catalysed by precorrin-8X/cobalt-precorrin-8 methylmutase: BBJ41_03685.
13) Cobyrinate => Cob(II)yrinate a,c diamide. Cobyrinate + 2 L-Glutamine + 2 ATP + 2 H2O <=> Cob(II)yrinate a,c diamide + 2 L-Glutamate + 2 ADP + 2 Orthophosphate (R05815, EC 6.3.5.11). Catalysed by cobyrinic acid a,c-diamide synthase: BBJ41_03795.

Cobalamin biosynthesis, aerobic, uroporphyrinogen III => precorrin 2 => cobyrinate a,c-diamide (module M00925, partly present)
1) Uroporphyrinogen III => Precorrin 2. Reaction R03194 (BBJ41_21800, BBJ41_16440, BBJ41_03780, BBJ41_16675), as in step 1 of module M00924.
2) Precorrin 2 => Precorrin 3A. S-Adenosyl-L-methionine + Precorrin 2 <=> S-Adenosyl-L-homocysteine + Precorrin 3A + H+ (R03948, EC 2.1.1.130). Catalysed by precorrin-2/cobalt-factor-2 C20-methyltransferase: BBJ41_03690.
3) Precorrin 3A => Precorrin 3B. Precorrin 3A + Oxygen + NADH + H+ <=> Precorrin 3B + NAD+ + H2O (R05217, EC 1.14.13.83). Catalysed by precorrin-3B synthase: BBJ41_03680.
4) Precorrin 3B => Precorrin 4. S-Adenosyl-L-methionine + Precorrin 3B <=> S-Adenosyl-L-homocysteine + Precorrin 4 (R05180, EC 2.1.1.131). Catalysed by cobalt-precorrin 5A hydrolase / cobalt-factor III methyltransferase / precorrin-3B C17-methyltransferase: BBJ41_03695.
5) Precorrin 4 => Precorrin 5. S-Adenosyl-L-methionine + Precorrin 4 <=> S-Adenosyl-L-homocysteine + Precorrin 5 (R05181, EC 2.1.1.133). Catalysed by precorrin-4/cobalt-precorrin-4 C11-methyltransferase: BBJ41_03660.
6) Precorrin 5 => Precorrin 6X. Reaction R05219. No gene is listed for this step.
7) Precorrin 6X => Precorrin 6Y. Precorrin 6Y + NADP+ <=> Precorrin 6X + NADPH + H+ (R05150, EC 1.3.1.54). Catalysed by precorrin-6A/cobalt-precorrin-6A reductase: BBJ41_03665.
8) Precorrin 6Y => Precorrin 8X. 2 S-Adenosyl-L-methionine + Precorrin 6Y <=> 2 S-Adenosyl-L-homocysteine + Precorrin 8X + CO2 (R05149, EC 2.1.1.132). Catalysed by precorrin-6B C5,15-methyltransferase / cobalt-precorrin-6B C5,C15-methyltransferase: BBJ41_03675.
9) Precorrin 8X <=> Hydrogenobyrinate (R05177, EC 5.4.99.61). Catalysed by precorrin-8X/cobalt-precorrin-8 methylmutase: BBJ41_03685.
10) Hydrogenobyrinate => Hydrogenobyrinate a,c diamide. Hydrogenobyrinate + 2 L-Glutamine + 2 ATP + 2 H2O <=> Hydrogenobyrinate a,c diamide + 2 Orthophosphate + 2 L-Glutamate + 2 ADP (R05224, EC 6.3.5.9). Catalysed by cobyrinic acid a,c-diamide synthase: BBJ41_03795.
11) Hydrogenobyrinate a,c diamide => Cob(II)yrinate a,c diamide. Hydrogenobyrinate a,c diamide + Cobalt ion + ATP + H2O <=> Cob(II)yrinate a,c diamide + Orthophosphate + ADP + H+ (R05227, EC 6.6.1.2). Catalysed by cobaltochelatase CobN: BBJ41_03770; cobaltochelatase CobS: BBJ41_33155, BBJ41_18870; cobaltochelatase CobT: BBJ41_18875, BBJ41_33160.

Further reactions
Coproporphyrin III => Fe-coproporphyrin III. Fe-coproporphyrin III + 2 H+ <=> Coproporphyrin III + Fe2+ (R11329, EC 4.99.1.9). Catalysed by protoporphyrin/coproporphyrin ferrochelatase: BBJ41_08515.
Cob(I)yrinate a,c diamide => Adenosyl cobyrinate a,c diamide. Cob(I)yrinate a,c diamide + ATP <=> Adenosyl cobyrinate a,c diamide + Triphosphate (R05220, EC 2.5.1.17). Catalysed by cob(I)alamin adenosyltransferase: BBJ41_08565; cob(I)alamin adenosyltransferase: BBJ41_03790.
Uroporphyrinogen I => Coproporphyrinogen I. Uroporphyrinogen I <=> Coproporphyrinogen I + 4 CO2 (R04972, EC 4.1.1.37). Catalysed by uroporphyrinogen decarboxylase: BBJ41_10125.
Protoporphyrin => Magnesium protoporphyrin. ATP + Protoporphyrin + Magnesium cation + H2O <=> ADP + Orthophosphate + Magnesium protoporphyrin + 2 H+ (R03877, EC 6.6.1.1). Catalysed by magnesium chelatase subunit I: BBJ41_03765.
Fe2+ => Fe3+. Oxygen + 4 Fe2+ + 4 H+ <=> 4 Fe3+ + 2 H2O (R00078, EC 1.16.3.1). Catalysed by bacterioferritin: BBJ41_18005.
Heme => Heme O. Heme + H2O + trans,trans-Farnesyl diphosphate <=> Heme O + Diphosphate (R07411, EC 2.5.1.141). Catalysed by heme o synthase: BBJ41_14450.
Heme O => Heme A. Heme O + H2O + 2 Acceptor <=> Heme A + 2 Reduced acceptor (R07412, EC 1.17.99.9). Catalysed by heme a synthase: BBJ41_14445.
Heme => Biliverdin-IX-delta + Fe2+. Heme + 3 Reduced acceptor + 3 Oxygen <=> Biliverdin-IX-delta + CO + Fe2+ + 3 Acceptor + 3 H2O (R11816, EC 1.14.99.58). Catalysed by heme oxygenase (biliverdin-IX-beta and delta-forming): BBJ41_11050.
Heme => Biliverdin-IX-beta + Fe2+. Heme + 3 Reduced acceptor + 3 Oxygen <=> Biliverdin-IX-beta + CO + Fe2+ + 3 Acceptor + 3 H2O (R11817, EC 1.14.99.58). Catalysed by heme oxygenase (biliverdin-IX-beta and delta-forming): BBJ41_11050.
Cob(I)alamin => Cobamide coenzyme. ATP + Cob(I)alamin <=> Triphosphate + Cobamide coenzyme (R01492, EC 2.5.1.17). Catalysed by cob(I)alamin adenosyltransferase: BBJ41_08565; cob(I)alamin adenosyltransferase: BBJ41_03790.
Cobinamide => Adenosyl cobinamide. ATP + Cobinamide <=> Triphosphate + Adenosyl cobinamide (R07268, EC 2.5.1.17). Catalysed by cob(I)alamin adenosyltransferase: BBJ41_08565; cob(I)alamin adenosyltransferase: BBJ41_03790.

Modules complete in this genome
Heme biosynthesis, plants and bacteria, glutamate => heme (M00121)
Cobalamin biosynthesis, cobyrinate a,c-diamide => cobalamin (M00122)
